Organism: Natronorubrum sulfidifaciens JCM 14089. Proteins placed by automatic annotation (unreviewed entries).

Sub-pathway: L-tryptophan from chorismate
Step 1 of 5: anthranilate synthase (EC 4.1.3.27). Genes: trpE (C495_15948, L9W180), C495_12924 (L9W2M8)
  chorismate + L-glutamine = anthranilate + pyruvate + L-glutamate + H(+) [RHEA:21732]
Step 2 of 5: anthranilate phosphoribosyltransferase (EC 2.4.2.18). Genes: trpD (C495_15958, L9VY05)
  N-(5-phospho-beta-D-ribosyl)anthranilate + diphosphate = 5-phospho-alpha-D-ribose 1-diphosphate + anthranilate [RHEA:11768]
Step 3 of 5: phosphoribosylanthranilate isomerase (EC 5.3.1.24). Genes: trpF (C495_15953, L9VY19)
  N-(5-phospho-beta-D-ribosyl)anthranilate = 1-(2-carboxyphenylamino)-1-deoxy-D-ribulose 5-phosphate [RHEA:21540]
Step 4 of 5: indole-3-glycerol-phosphate synthase (EC 4.1.1.48). Genes: trpC (C495_10734, L9W4V0)
  1-(2-carboxyphenylamino)-1-deoxy-D-ribulose 5-phosphate + H(+) = (1S,2R)-1-C-(indol-3-yl)glycerol 3-phosphate + CO2 + H2O [RHEA:23476]
Step 5 of 5: tryptophan synthase (EC 4.2.1.20). Genes: trpA (C495_10724, L9W4I8), trpB (C495_10729, L9W4Z1), trpB (C495_04927, L9WDL6)
  (1S,2R)-1-C-(indol-3-yl)glycerol 3-phosphate + L-serine = D-glyceraldehyde 3-phosphate + L-tryptophan + H2O [RHEA:10532]

Not placed at a step:
Member: isochorismate synthase (EC 5.4.4.2). Genes: C495_15357 (L9VYZ8)
  chorismate = isochorismate [RHEA:18985]

Pathway: L-tryptophan biosynthesis (amino-acid biosynthesis) in Natronorubrum sulfidifaciens JCM 14089.
